Hydrogen sulfide biosynthesis in Paenibacillus lemnae

Class: Sulfur metabolism. Proteins placed by automatic annotation (unreviewed entries).

Sub-pathway: sulfite from sulfate
Step 1 of 3: sulfate adenylyltransferase (EC 2.7.7.4). Genes: sat (HII30_17075, A0A848MBD8)
  sulfate + ATP + H(+) = adenosine 5'-phosphosulfate + diphosphate [RHEA:18133]
